Organism: Schrenkiella parvula
Source: MapMan bin assignment (PLAZA 5.0)

Genes assigned to this bin (1):
- Sp4g20310

MapMan bin: Protein biosynthesis > ribosome biogenesis > large ribosomal subunit (LSU) > LSU processome > pre-60S ribosomal subunit nuclear assembly > ARPF2-ARRS1 assembly complex > component ARRS1
Identifier: 17.1.2.2.1.11.2
Parent bin: Protein biosynthesis > ribosome biogenesis > large ribosomal subunit (LSU) > LSU processome > pre-60S ribosomal subunit nuclear assembly > ARPF2-ARRS1 assembly complex
